Biosynthesis of various plant secondary metabolites - Paralcaligenes sp. KSB-10
KEGG pathway park00999
Organism: Paralcaligenes sp. KSB-10 (Prokaryotes > Bacteria > Betaproteobacteria > Paralcaligenes)
The steps and any description are KEGG's general ones. This genome's genes are matched to them by orthology.
Class: Metabolism > Biosynthesis of other secondary metabolites

## Reactions
L-Methionine => S-Adenosyl-L-methionine. Orthophosphate + Diphosphate + S-Adenosyl-L-methionine <=> ATP + L-Methionine + H2O (R00177, EC 2.5.1.6). Catalysed by S-adenosylmethionine synthetase: metK (LSG25_17580).
3-Dehydroshikimate => 3,5-Dehydroshikimate. 3-Dehydroshikimate + NADP+ <=> 3,5-Dehydroshikimate + NADPH + H+ (R12885, EC 1.1.1.25). Catalysed by shikimate dehydrogenase: aroE (LSG25_11965).
